# Asb5
Organism: Mus musculus (translated from human by orthology)
Evidence: text mining, prediction, high-throughput screens or automatic expansion of pathway diagrams; not curated as such by hand
Identifier: A0A5F8MPR8

Text-mined or predicted regulation:
1. Transcription factors without a cited paper, each regulates transcription of Asb5: Ctcf, Foxa1, Sox2, Stat1, Tfap2c [PAZAR, DoRothEA confidence D]; Mitf [ARACNe-GTEx, PAZAR, DoRothEA confidence D]